# Acetylserotonin O-methyltransferase (Asmt, UniProt O09179)

Organism: Rattus norvegicus
EC: 2.1.1.4

## Reactions catalysed
5-Hydroxyindoleacetic acid + S-Adenosylmethionine => 5-Methoxyindoleacetate + S-Adenosylhomocysteine
N-Acetylserotonin + S-Adenosylmethionine => Melatonin + S-Adenosylhomocysteine

## Function
Catalyzes the transfer of a methyl group onto N-acetylserotonin, producing melatonin (N-acetyl-5-methoxytryptamine).